AGORA2 Actinomyces gerencseriae DSM 6844: genome-scale metabolic model of Actinomyces gerencseriae DSM 6844 (version 2.01)
AGORA2 reconstructs the metabolism of human-associated microbes: drafts from KBase/ModelSEED refined with the DEMETER pipeline (Heinken et al. 2023, PMID 36658342).

The model has 1080 reactions, 987 metabolites and 654 genes. Metabolites by compartment: cytosol 875, extracellular space 112.

Subsystems (reactions, genes):
- Glycerophospholipid metabolism: 130, 18
- Transport, extracellular: 124, 80
- Exchange/demand reaction: 123, 105
- Fatty acid synthesis: 95, 14
- Cell wall biosynthesis: 54, 17
- Nucleotide interconversion: 51, 28
- Glycolysis/gluconeogenesis: 29, 30
- Valine, leucine, and isoleucine metabolism: 24, 12
- Methionine and cysteine metabolism: 21, 14
- Starch and sucrose metabolism: 20, 17
- Folate metabolism: 19, 11
- Ubiquinone and other terpenoid-quinone biosynthesis: 19, 5
- Citric acid cycle: 18, 10
- Peptide metabolism: 18, 4
- Pentose phosphate pathway: 18, 22
- Arginine and proline metabolism: 15, 19
- Terpenoid backbone biosynthesis: 15, 8
- Pyruvate metabolism: 14, 20
- Glycine, serine, alanine, and threonine metabolism: 13, 14
- Reactions with no subsystem: 13, 31
- NAD metabolism: 13, 10
- Aminosugar metabolism: 12, 12
- Purine catabolism: 11, 10
- Inositol phosphate metabolism: 10, 11
- Vitamin B12 metabolism: 10, 3
- CoA synthesis: 10, 8
- Purine synthesis: 10, 11
- Histidine metabolism: 10, 11
- Phenylalanine metabolism: 10, 10
- Fructose and mannose metabolism: 10, 12
- Pyrimidine synthesis: 9, 13
- Heme synthesis: 9, 8
- Tryptophan metabolism: 8, 7
- Alanine and aspartate metabolism: 7, 9
- Thiamine metabolism: 7, 7
- Urea cycle: 6, 9
- Vitamin B2 metabolism: 6, 5
- Glutamate metabolism: 6, 6
- Lysine metabolism: 5, 4
- Galactose metabolism: 5, 7
- Plant polysaccharide degradation: 5, 3
- Glyoxylate and dicarboxylate metabolism: 5, 4
- Pyrimidine catabolism: 5, 1
- Vitamin B6 metabolism: 4, 6
- Propanoate metabolism: 4, 10
- Pentose and glucuronate interconversions: 4, 6
- Nucleotide salvage pathway: 4, 4
- Squalene and cholesterol synthesis: 4, 6
- Sulfur metabolism: 4, 5
- Cholesterol metabolism: 3, 2
- Others: 3, 3
- Tyrosine metabolism: 3, 7
- Unassigned: 3, 3
- Fatty acid oxidation: 2, 6
- Glutathione metabolism: 2, 4
- Nucleotide sugar metabolism: 2, 2
- Lipopolysaccharide biosynthesis: 2, 2
- tRNA Charging: 2, 2
- Nitrogen metabolism: 2, 1
- ROS detoxification: 2, 4
- Carbon fixation pathways in prokaryotes: 1, 1
- Butanoate metabolism: 1, 1
- Beta-alanine metabolism: 1, 1
- Biotin metabolism: 1, 1
- Benzoate degradation: 1, 2
- Tetrahydrobiopterin metabolism: 1, 1
- Miscellaneous: 1, 0
- Oxidative phosphorylation: 1, 1